Signaling by TGFB family members

Organism: Bos taurus
Source: Reactome R-BTA-9006936

Inferred computationally, by protein orthology, from the curated human pathway; names of forms and residue numbers follow that pathway's proteins.

Part of: Signaling Pathways
Sub-pathways:
- Signaling by BMP
- Signaling by TGFBR3
- Signaling by TGF-beta Receptor Complex
- Signaling by Activin

References, PMID: 28552280, 30184463, 19762341, 16636301, 19648010, 21550381, 27141051

Members (sub-pathways included) (116): A0A3Q1LSN4, A0A3Q1MDQ2, A0A3Q1MGJ6, A0A3Q1MKK9, A0A3Q1MQY4, A0A3Q1MT97, ACVR1B, ACVR1C, ACVR2A, ACVRL1, AMH, AMHR2, APH1A, APH1B, ARHGEF18, ARRB1, ARRB2, ATP1B4, BAMBI, BMP10, BMP2, BMPR1A, BMPR1B, BMPR2, CBL, CCNC, CCNK, CCNT1, CCNT2, CDK8, CDK9, CER1, CGN, CHRDL1, E2F4, F11R, F1N430, FGF2, FKBP1A, FST, FSTL1, FURIN, GDF2, HDAC1, INHA, INHBA, INHBB, ITGAV, ITGB1, ITGB3, ITGB5, ITGB6, ITGB8, LOC112442231, LTBP1, LTBP2, LTBP3, LTBP4, MAPK1, MAPK3, MEN1, MMP14, MMP16, NCOR1, NCOR2, NCSTN, NEDD8, NOG, PARD3, PARD6A, PARP1, PPM1A, PRKCZ, PSEN1, PSEN2, PSENEN, RBL1, RHOA, RNF111, RPS27A, SKI, SKIL, SMAD1, SMAD2, SMAD3, SMAD4, SMAD5, SMAD6, SMAD7, SMAD9, SMURF1, SMURF2, SNW1, SP1, STRAP, STUB1, TFDP1, TGFB1, TGFB2, TGFB3, TGFBR1, TGFBR2, TGFBR3, TGIF1, TGIF2, TRIM33, UBA52, UBB, UBC, UBE2D1, UBE2D3, UBE2M, USP9X, WWTR1, ZFYVE16, ZFYVE9